Gluconeogenesis in Fischerella muscicola CCMEE 5323

Class: Carbohydrate biosynthesis. Proteins placed by automatic annotation (unreviewed entries).

Member: pyruvate, water dikinase (EC 2.7.9.2). Genes: CEN44_28490 (A0A2N6JUK5), CEN44_11470 (A0A2N6K3H9)
  pyruvate + ATP + H2O = phosphoenolpyruvate + AMP + phosphate + 2 H(+) [RHEA:11364]
Member: glucose-6-phosphate isomerase (EC 5.3.1.9). Genes: pgi (CEN44_23515, A0A2N6JX70)
  alpha-D-glucose 6-phosphate = beta-D-fructose 6-phosphate [RHEA:11816]
Member: triose-phosphate isomerase (EC 5.3.1.1). Genes: tpiA (CEN44_13365, A0A2N6K2K8)
  D-glyceraldehyde 3-phosphate = dihydroxyacetone phosphate [RHEA:18585]
